DTDP-L-rhamnose biosynthesis in Desulfobulbus oligotrophicus

Class: Carbohydrate biosynthesis. Proteins placed by automatic annotation (unreviewed entries).

Member: dTDP-4-dehydrorhamnose 3,5-epimerase (EC 5.1.3.13). Genes: rfbC (HP555_04685, A0A7T6AQ08)
  dTDP-4-dehydro-6-deoxy-alpha-D-glucose = dTDP-4-dehydro-beta-L-rhamnose [RHEA:16969]
Member: dTDP-4-dehydrorhamnose reductase (EC 1.1.1.133). Genes: rfbD (HP555_04675, A0A7T5VC77)
  dTDP-beta-L-rhamnose + NADP(+) = dTDP-4-dehydro-beta-L-rhamnose + NADPH + H(+) [RHEA:21796]
